MapMan bin: Protein biosynthesis > organelle machinery > plastidial ribosome > small ribosomal subunit proteome > component psRPS9
Species: Aquilegia oxysepala
Database: MapMan bin assignment (PLAZA 5.0)
Identifier: 17.7.2.2.9
Parent bin: Protein biosynthesis > organelle machinery > plastidial ribosome > small ribosomal subunit proteome

Genes assigned to this bin (1):
- Aqoxy2G03992
